Organism: Salvia bowleyana
Source: MapMan bin assignment (PLAZA 5.0)

Genes assigned to this bin (2):
- SalBow2G1727
- SalBow5G5409

MapMan bin: RNA processing > messenger ribonucleoparticle (mRNP) export > TREX-2 mRNP trafficking complex > component DSS1/Sem1
Identifier: 16.10.2.4
Parent bin: RNA processing > messenger ribonucleoparticle (mRNP) export > TREX-2 mRNP trafficking complex
